1,6-anhydro-N-acetylmuramate degradation in Acinetobacter vivianii

Class: Amino-sugar metabolism. Proteins placed by automatic annotation (unreviewed entries).

Member: anhydro-N-acetylmuramic acid kinase (EC 2.7.1.170). Genes: anmK (F892_03736, N8V0T0)
  1,6-anhydro-N-acetyl-beta-muramate + ATP + H2O = N-acetyl-D-muramate 6-phosphate + ADP + H(+) [RHEA:24952]
